Organism: Pseudocitrobacter corydidari, genome GCF_021172065.1 (Gammaproteobacteria); 7 of 7 orthologous groups of one pathway present.

- NqrA, Na+-transporting NADH:ubiquinone oxidoreductase, subunit NqrA (COG1726; EC 7.2.1.1): G163CM_RS13385 (WP_231825305.1, 447 aa)
  a ubiquinone + n Na(+)(in) + NADH + H(+) = a ubiquinol + n Na(+)(out) + NAD(+)
- NqrB, Na+-transporting NADH:ubiquinone oxidoreductase, subunit NqrB (COG1805; EC 7.2.1.1): G163CM_RS13380 (WP_231825304.1, 412 aa)
  a ubiquinone + n Na(+)(in) + NADH + H(+) = a ubiquinol + n Na(+)(out) + NAD(+)
- NqrC, Na+-transporting NADH:ubiquinone oxidoreductase, subunit NqrC (COG2869; EC 7.2.1.1): G163CM_RS13375 (WP_231825303.1, 264 aa)
  a ubiquinone + n Na(+)(in) + NADH + H(+) = a ubiquinol + n Na(+)(out) + NAD(+)
- NqrD, Na+-transporting NADH:ubiquinone oxidoreductase, subunit NqrD (COG1347; EC 7.2.1.1): G163CM_RS13370 (WP_015965772.1, 212 aa)
  a ubiquinone + n Na(+)(in) + NADH + H(+) = a ubiquinol + n Na(+)(out) + NAD(+)
- NqrE, Na+-transporting NADH:ubiquinone oxidoreductase, subunit NqrE (COG2209; EC 7.2.1.1): G163CM_RS06385 (WP_231827289.1, 199 aa), G163CM_RS13365 (WP_015965771.1, 198 aa)
  a ubiquinone + n Na(+)(in) + NADH + H(+) = a ubiquinol + n Na(+)(out) + NAD(+)
- NqrF, Na+-transporting NADH:ubiquinone oxidoreductase, subunit NqrF (COG2871; EC 7.2.1.1): G163CM_RS13360 (WP_015965770.1, 407 aa)
  a ubiquinone + n Na(+)(in) + NADH + H(+) = a ubiquinol + n Na(+)(out) + NAD(+)
- NqrM, Na+-NQR maturation protein NqrM (COG2991): G163CM_RS13355 (WP_188016906.1, 71 aa)

Pathway or system: Na+-translocating NADH dehydrogenase.
